Sporolactobacillus terrae EFEL7003
==================================

Carbohydrate-active enzymes of this genome, by CAZy family (locus or protein name [GenBank protein]).
Taxonomy ID: 269673
Lineage: cellular organisms; Bacteria; Bacillati; Bacillota; Bacilli; Caryophanales; Sporolactobacillaceae; Sporolactobacillus
Glycoside Hydrolases (GH) in 28 proteins; GlycosylTransferases (GT) in 37 proteins; Carbohydrate Esterases (CE) in 4 proteins; Carbohydrate-Binding Modules (CBM) in 9 proteins

GH2
  K7399_12980 [UAK15906.1]
GH4
  K7399_10055 [UAK17989.1]
GH13
  K7399_01025 [UAK16591.1]
  K7399_01495 [UAK16672.1]
  K7399_00915 [UAK16570.1]
  K7399_08915 [UAK15225.1]
  K7399_02235 (TreC) [UAK16801.1]
  K7399_05430 [UAK17378.1]
  K7399_10195 [UAK17995.1]
GH23
  K7399_03190 [UAK16969.1]
  K7399_03020 [UAK16938.1]
GH25
  K7399_04495 (fragment) [UAK17207.1]
GH25+CBM50
  K7399_06355 [UAK17544.1]
  K7399_04510 (fragment) [UAK17210.1]
GH32
  K7399_15340 [UAK16305.1]
  K7399_15895 [UAK16403.1]
  K7399_00610 [UAK16520.1]
GH36
  K7399_12300 [UAK15786.1]
GH65
  K7399_12955 [UAK15902.1]
  K7399_08885 [UAK15220.1]
GH68
  K7399_15335 [UAK18074.1]
GH73
  K7399_15655 [UAK16361.1]
  K7399_11490 [UAK15644.1]
GH92+CBMnc
  K7399_09650 [UAK15336.1]
GH170
  K7399_08725 [UAK15191.1]
GT2
  K7399_15460 [UAK16328.1]
  K7399_15645 [UAK16359.1]
  K7399_15635 [UAK16357.1]
  K7399_07900 [UAK17816.1]
  K7399_00755 [UAK17836.1]
  K7399_03290 [UAK16987.1]
  K7399_07015 [UAK17660.1]
GT4
  K7399_15650 [UAK16360.1]
  K7399_15735 [UAK16376.1]
  K7399_12690 (fragment) [UAK15854.1]
  K7399_15720 [UAK16374.1]
  K7399_12700 [UAK15855.1]
  K7399_10845 [UAK15547.1]
  K7399_15755 [UAK16380.1]
  K7399_00725 [UAK16540.1]
  K7399_01605 [UAK16690.1]
  K7399_15730 [UAK16375.1]
  K7399_00705 [UAK16536.1]
  K7399_15740 [UAK16377.1]
  K7399_15670 [UAK16364.1]
  K7399_00760 [UAK17837.1]
GT5
  K7399_05450 (GlgA) [UAK17381.1]
GT26
  K7399_01765 [UAK16721.1]
  K7399_15715 [UAK16373.1]
GT28
  K7399_12530 [UAK15824.1]
  K7399_10265 [UAK15443.1]
  K7399_13405 [UAK15973.1]
GT35
  K7399_05435 [UAK17379.1]
GT51
  K7399_11895 [UAK15717.1]
  K7399_02835 [UAK16906.1]
  K7399_08275 [UAK15108.1]
GT108
  K7399_00670 [UAK16531.1]
GT119
  K7399_03670 (SpovE) [UAK17053.1]
  K7399_03530 [UAK17027.1]
  K7399_03220 [UAK16975.1]
GT122
  K7399_15745 [UAK16378.1]
GTnc
  K7399_15660 [UAK16362.1]
CE4
  K7399_09505 (PdaA) [UAK15308.1]
  K7399_14085 [UAK16090.1]
CE9
  K7399_00125 (NagA) [UAK16432.1]
  K7399_04765 (NagA) [UAK17254.1]
CBM34+GH13
  K7399_08910 [UAK15224.1]
CBM48+GH13
  K7399_05455 (GlgB) [UAK17382.1]
CBM50
  K7399_07705 [UAK17783.1]
CBM50+CBM50
  K7399_14860 [UAK16222.1]
CBM50+CBM50+CBM50
  K7399_12270 [UAK15780.1]
CBM50+CBM50+GH18
  K7399_12110 [UAK15756.1]